Transport, extracellular in Andreprevotia chitinilytica DSM 18519
Subsystem of EMBL GEMs Andreprevotia chitinilytica DSM 18519, a genome-scale metabolic model of Andreprevotia chitinilytica DSM 18519. It holds 34 reactions and 23 genes.
The model file names no subsystems; reactions are grouped by the subsystem or pathway that their identifiers have in BiGG, VMH, KEGG or MetaCyc, so a group may be only a fragment of its pathway.

reaction | equation | compartment | EC | gene rule | PMID
ACACt2: Acetoacetate transport via proton symport | Acetoacetate [extracellular space] + H+ [extracellular space] <-> Acetoacetate [cytosol] + H+ [cytosol] | several | - | - | -
ACALDt: Acetaldehyde reversible transport | Acetaldehyde [extracellular space] <-> Acetaldehyde [cytosol] | several | - | none (spontaneous) | -
ARGt2r: L arganine reversible transport via proton symport | L-Arginine [extracellular space] + H+ [extracellular space] -> L-Arginine [cytosol] + H+ [cytosol] | several | - | WP_035055825.1 | -
ASPt2_2: Aspartate transport via proton symport (2 H) | L-Aspartate [extracellular space] + 2 H+ [extracellular space] -> L-Aspartate [cytosol] + 2 H+ [cytosol] | several | - | WP_035060414.1 | -
ASPt2_3: L-asparate transport via proton symport (3 H) | L-Aspartate [extracellular space] + 3 H+ [extracellular space] -> L-Aspartate [cytosol] + 3 H+ [cytosol] | several | - | WP_035051697.1 | -
BZt: Benzoate transport (diffusion) | Benzoate [extracellular space] <-> Benzoate [cytosol] | several | - | none (spontaneous) | -
CADVt: Lysine/Cadaverine antiporter | 1,5-Diaminopentane [cytosol] + H+ [extracellular space] + L-Lysine [extracellular space] -> H+ [cytosol] + L-Lysine [cytosol] + 1,5-Diaminopentane [extracellular space] | several | - | - | -
CO2t: CO2 transporter via diffusion | CO2 [extracellular space] <-> CO2 [cytosol] | several | - | none (spontaneous) | -
DRIBabc: Deoxyribose transport via ABC system | ATP [cytosol] + H2O [cytosol] + Deoxyribose [extracellular space] -> ADP [cytosol] + H+ [cytosol] + Phosphate [cytosol] + Deoxyribose [cytosol] | several | - | WP_035052874.1 and WP_035052876.1 and WP_035052879.1 and WP_035052881.1 | -
FUMt2_2: Fumarate transport via proton symport (2 H) | Fumarate [extracellular space] + 2 H+ [extracellular space] -> Fumarate [cytosol] + 2 H+ [cytosol] | several | - | WP_035060414.1 | -
FUMt2_3: Fumarate transport via proton symport (3 H) | Fumarate [extracellular space] + 3 H+ [extracellular space] -> Fumarate [cytosol] + 3 H+ [cytosol] | several | - | WP_035051697.1 | -
GLCt2: D-glucose transport in via proton symport | D-Glucose [extracellular space] + H+ [extracellular space] -> D-Glucose [cytosol] + H+ [cytosol] | several | - | WP_035056086.1 | -
GLYALDt: Glyceraldehyde facilitated diffusion | D-Glyceraldehyde [extracellular space] <-> D-Glyceraldehyde [cytosol] | several | - | WP_035053334.1 | -
GLYCt: Glycerol transport via channel | Glycerol [cytosol] <-> Glycerol [extracellular space] | several | - | WP_035053334.1 | -
H2Ot: H2O transport via diffusion | H2O [extracellular space] <-> H2O [cytosol] | several | - | none (spontaneous) | -
H2St | Hydrogen sulfide [extracellular space] <-> Hydrogen sulfide [cytosol] | several | - | none (spontaneous) | -
Kt2r: Potassium reversible transport  via proton symport | H+ [extracellular space] + Potassium [extracellular space] -> H+ [cytosol] + Potassium [cytosol] | several | - | WP_035058817.1 | -
LCTSt: Lactose transport via proton symport | H+ [extracellular space] + Lactose [extracellular space] <-> H+ [cytosol] + Lactose [cytosol] | several | - | - | -
LYSt2r: L lysine reversible transport via proton symport | H+ [extracellular space] + L-Lysine [extracellular space] -> H+ [cytosol] + L-Lysine [cytosol] | several | - | WP_051711152.1 | -
MALt2_2: Malate transport via proton symport (2 H) | 2 H+ [extracellular space] + L-Malate [extracellular space] -> 2 H+ [cytosol] + L-Malate [cytosol] | several | - | WP_035060414.1 | -
MALt2_3: Malate transport via proton symport (3 H) | 3 H+ [extracellular space] + L-Malate [extracellular space] -> 3 H+ [cytosol] + L-Malate [cytosol] | several | - | WP_035051697.1 | -
MALTPTabc: Maltopentaose transport via ABC system | ATP [cytosol] + H2O [cytosol] + Maltopentaose [extracellular space] -> ADP [cytosol] + H+ [cytosol] + Maltopentaose [cytosol] + Phosphate [cytosol] | several | - | WP_035053141.1 and WP_035055382.1 and WP_035055385.1 and WP_035055388.1 and WP_051710535.1 | -
MALTTTRabc: Maltotetraose transport via ABC system | ATP [cytosol] + H2O [cytosol] + Maltotetraose [extracellular space] -> ADP [cytosol] + H+ [cytosol] + Maltotetraose [cytosol] + Phosphate [cytosol] | several | 3.6.3 | WP_035053141.1 and WP_035055382.1 and WP_035055385.1 and WP_035055388.1 and WP_051710535.1 | -
NAt3_1: Sodium proton antiporter  HNA is 11 | Sodium [cytosol] + H+ [extracellular space] -> H+ [cytosol] + Sodium [extracellular space] | several | - | WP_035052603.1 | -
NH4t: Ammonia reversible transport | Ammonium [extracellular space] <-> Ammonium [cytosol] | several | - | WP_035061526.1 (can also be spontaneous) | -
NMNP: NMN permease | NMN [extracellular space] -> NMN [cytosol] | several | - | WP_084187392.1 | -
O2t: O2 transport  diffusion | O2 [extracellular space] <-> O2 [cytosol] | several | - | none (spontaneous) | -
PIt2r: Phosphate reversible transport via symport | H+ [extracellular space] + Phosphate [extracellular space] <-> H+ [cytosol] + Phosphate [cytosol] | several | - | WP_035056900.1 | -
SPMDt3: Spermidine transport out via proton antiport | Spermidine [cytosol] + H+ [extracellular space] -> H+ [cytosol] + Spermidine [extracellular space] | several | - | WP_035059924.1 | -
SUCCt2_2: Succinate transport via proton symport (2 H) | 2 H+ [extracellular space] + Succinate [extracellular space] -> 2 H+ [cytosol] + Succinate [cytosol] | several | - | WP_035060414.1 | -
SUCCt2r: Succinate transport via proton symport | H+ [extracellular space] + Succinate [extracellular space] <-> H+ [cytosol] + Succinate [cytosol] | several | - | WP_035055414.1 | -
SUCCt2_3: Succintate transport via proton symport (3 H) | 3 H+ [extracellular space] + Succinate [extracellular space] -> 3 H+ [cytosol] + Succinate [cytosol] | several | - | WP_035051697.1 | -
URAt: Uracil transport via facilated diffusion | Uracil [extracellular space] <-> Uracil [cytosol] | several | - | WP_035053259.1 | -
UREAt: Urea transport via facilitate diffusion | Urea [extracellular space] <-> Urea [cytosol] | several | - | WP_035053334.1 | -

Genes: WP_035055825.1, WP_035060414.1, WP_035051697.1, WP_035052874.1, WP_035052876.1, WP_035052879.1, WP_035052881.1, WP_035056086.1, WP_035053334.1, WP_035058817.1, WP_051711152.1, WP_035053141.1, WP_035055382.1, WP_035055385.1, WP_035055388.1, WP_051710535.1, WP_035052603.1, WP_035061526.1, WP_084187392.1, WP_035056900.1, WP_035059924.1, WP_035055414.1, WP_035053259.1